Organism: Erysiphe pulchra. Proteins placed by automatic annotation (unreviewed entries).

Other members. Genes: EPUL_003791 (A0A2S4PRN5)

Pathway: IMP biosynthesis via salvage pathway (purine metabolism) in Erysiphe pulchra.
